A KEGG organism pathway
Organism: Neisseria cinerea (Prokaryotes > Bacteria > Betaproteobacteria > Neisseria)
Projected from a reference pathway through KEGG orthologs, so not all of it need apply to this organism.

## Interactions and regulation (reference wiring, genes placed by orthology)
* porB_2/porB_3/porB_1 activates beta-Lactam antibiotics.
* beta-Lactam antibiotics inhibits mrcA, penA and the complex of mexB + mexA + mtrE.
* beta-Lactam antibiotics indirectly activates ampG.
* ampG indirectly activates nagZ.

## Genes
* porB_2 (NCTC10294_01288): porin [K18133]
* porB_3 (NCTC10294_01290): porin [K18133]
* porB_1 (NCTC10294_00325): porin [K18133]
* ampG (NCTC10294_00076): AmpG protein [K08218]
* nagZ (NCTC10294_00180): beta-hexosaminidase [K01207; EC 3.2.1.52]
* mexA (NCTC10294_01190): antibiotic resistance efflux pump component [K03585]
* mexB (NCTC10294_01189): antibiotic resistance efflux pump component [K18138]
* mtrE (NCTC10294_01188): outer membrane efflux protein [K18139]
* mrcA (NCTC10294_00151): protein PonA [K05366; EC 2.4.99.28, 3.4.16.4]
* penA (NCTC10294_01275): penicillin-binding protein 2 [K03587; EC 3.4.16.4]

Name of this pathway: beta-Lactam resistance - Neisseria cinerea
KEGG pathway ncz01501
Class: Human Diseases > Drug resistance: antimicrobial

The beta-lactam antibiotics are the most widely used group of antibiotics, which exert their effect by interfering with the structural crosslinking of peptidoglycans in bacterial cell walls. Over the past decades, a rapid increase in the number of beta-lactam-resistant clinical isolates is observed. Bacterial resistance to beta-lactam antibiotics can be achieved by any of the following strategies: producing inactivating enzymes called beta-lactamases, altering the beta-lactam targets of penicillin-binding proteins (PBPs), reducing transport of beta-lactams into the periplasmic space via changes in porins, and using the mechanisms for exclusion of beta-lactams by way of efflux pumps. Resistance may result from intrinsic properties of organisms, through gene mutations, and through plasmid- and transposon-specified genes.
